IMP biosynthesis via salvage pathway in Phellinidium pouzarii

Class: Purine metabolism. Proteins placed by automatic annotation (unreviewed entries).

Other members. Genes: EW145_g843 (A0A4S4LIM7)
